CMP-3-deoxy-D-manno-octulosonate biosynthesis in Polymorphum gilvum SL003B-26A1

Class: Nucleotide-sugar biosynthesis. Proteins placed by automatic annotation (unreviewed entries).

Sub-pathway: CMP-3-deoxy-D-manno-octulosonate from 3-deoxy-D-manno-octulosonate and CTP
Step 1 of 1: 3-deoxy-manno-octulosonate cytidylyltransferase (EC 2.7.7.38). Genes: kdsB (SL003B_4293, F2IVJ2)
  3-deoxy-alpha-D-manno-oct-2-ulosonate + CTP = CMP-3-deoxy-beta-D-manno-octulosonate + diphosphate [RHEA:23448]
